CDP-diacylglycerol biosynthesis in Upupa epops

Class: Phospholipid metabolism. Proteins placed by automatic annotation (unreviewed entries).

Sub-pathway: CDP-diacylglycerol from sn-glycerol 3-phosphate
Step 3 of 3: phosphatidate cytidylyltransferase (EC 2.7.7.41). Genes: Cds2 (UPUEPO_R05140, A0A7K6AHL9), Cds1 (UPUEPO_R12782, A0A7K6ATZ5)
  a 1,2-diacyl-sn-glycero-3-phosphate + CTP + H(+) = a CDP-1,2-diacyl-sn-glycerol + diphosphate [RHEA:16229]
  1-octadecanoyl-2-(9Z-octadecenoyl)-sn-glycero-3-phosphate + CTP + H(+) = 1-octadecanoyl-2-(9Z-octadecenoyl)-sn-glycero-3-cytidine-5'-diphosphate + diphosphate [RHEA:45664]
  1-octadecanoyl-2-(5Z,8Z,11Z,14Z-eicosatetraenoyl)-sn-glycero-3-phosphate + CTP + H(+) = 1-octadecanoyl-2-(5Z,8Z,11Z,14Z-eicosatetraenoyl)-sn-glycero-3-cytidine-5'-diphosphate + diphosphate [RHEA:45648]
  1-octadecanoyl-2-(9Z,12Z-octadecadienoyl)-sn-glycero-3-phosphate + CTP + H(+) = 1-octadecanoyl-2-(9Z,12Z-octadecadienoyl)-sn-glycero-3-cytidine-5'-diphosphate + diphosphate [RHEA:45660]
  1,2-di-(5Z,8Z,11Z,14Z)-eicosatetraenoyl-sn-glycero-3-phosphate + CTP + H(+) = 1,2-di-(5Z,8Z,11Z,14Z-eicosatetraenoyl)-sn-glycero-3-cytidine-5'-diphosphate + diphosphate [RHEA:45656]
  1,2-di-(9Z,12Z-octadecadienoyl)-sn-glycero-3-phosphate + CTP + H(+) = 1,2-di-(9Z,12Z-octadecadienoyl)-sn-glycero-3-cytidine-5'-diphosphate + diphosphate [RHEA:45672]
  1-octadecanoyl-2-(4Z,7Z,10Z,13Z,16Z,19Z-docosahexaenoyl)-sn-glycero-3-phosphate + CTP + H(+) = 1-octadecanoyl-2-(4Z,7Z,10Z,13Z,16Z,19Z-docosahexaenoyl)-sn-glycero-3-cytidine-5'-diphosphate + diphosphate [RHEA:45668]
  1,2-di-(9Z-octadecenoyl)-sn-glycero-3-phosphate + CTP + H(+) = 1,2-di-(9Z-octadecenoyl)-sn-glycero-3-cytidine-5'-diphosphate + diphosphate [RHEA:45676]
  1-hexadecanoyl-2-(5Z,8Z,11Z,14Z-eicosatetraenoyl)-sn-glycero-3-phosphate + CTP + H(+) = 1-hexadecanoyl-2-(5Z,8Z,11Z,14Z-eicosatetraenoyl)-sn-glycero-3-cytidine-5'-diphosphate + diphosphate [RHEA:45652]

Not placed at a step:
Other members. Genes: Tamm41 (UPUEPO_R06678, A0A7K6AUB0)
